Glycine, serine, alanine, and threonine metabolism in Leptotrichia shahii DSM 19757
Subsystem of AGORA2 Leptotrichia shahii DSM 19757, a genome-scale metabolic model of Leptotrichia shahii DSM 19757, version 2.01. It holds 11 reactions and 15 genes.
Reactions are grouped by the subsystem they have in other AGORA2 strains.

1. aspartate kinase, irreversible (ASPKi)
   L-aspartate + ATP → 4-Phospho-L-aspartate + ADP  (cytoplasm)
   Genes: B031_RS0103160 or B031_RS0101210

2. aspartate-semialdehyde dehydrogenase (ASAD), EC 1.2.1.11
   L-Aspartate 4-semialdehyde + NADP+ + phosphate ⇌ 4-Phospho-L-aspartate + H+ + NADPH  (cytoplasm)
   Genes: B031_RS0103835

3. homoserine dehydrogenase (NADH) (HSDx), EC 1.1.1.3
   L-homoserine + NAD+ ⇌ L-Aspartate 4-semialdehyde + H+ + NADH  (cytoplasm)
   Genes: B031_RS0103165

4. homoserine dehydrogenase (NADPH) (HSDy), EC 1.1.1.3
   L-homoserine + NADP+ ⇌ L-Aspartate 4-semialdehyde + H+ + NADPH  (cytoplasm)
   Genes: B031_RS0103165

5. homoserine kinase (HSK), EC 2.7.1.39
   ATP + L-homoserine → ADP + H+ + O-phosphonato-L-homoserine(2-)  (cytoplasm)
   Genes: B031_RS0102475

6. Threonine Synthase (THRS), EC 4.2.3.1
   H2O + O-phosphonato-L-homoserine(2-) → phosphate + L-threonine  (cytoplasm)
   Genes: B031_RS0103245

7. Threonine aldolase (THRAi)
   L-threonine → Acetaldehyde + Glycine  (cytoplasm)
   Genes: B031_RS0109105

8. Glycine Hydroxymethyltransferase, Reversible (GHMT2r), EC 2.1.2.1
   L-serine + 5,6,7,8-Tetrahydrofolate ⇌ Glycine + H2O + 5,10-Methylenetetrahydrofolate  (cytoplasm)
   Genes: B031_RS0101780

9. L-Threonine Deaminase (THRD_L), EC 4.3.1.19
   L-threonine → 2-Oxobutanoate + Ammonium  (cytoplasm)
   Genes: B031_RS0106735

10. 3-Phospho-D-glycerateNAD+ 2-oxidoreductase (PGCDr), EC 1.1.1.95
   3-Phospho-D-glycerate + NAD+ ⇌ 3-phosphonatooxypyruvate(3-) + H+ + NADH  (cytoplasm)
   Genes: B031_RS0102485 or B031_RS0100195 or B031_RS0101565

11. Phosphoserine Phosphatase (L-Serine) (PSP_L), EC 3.1.3.3
   H2O + O-Phospho-L-serine → phosphate + L-serine  (cytoplasm)
   Genes: B031_RS0104485 or B031_RS0101560 or B031_RS0110255

Genes: B031_RS0103835, B031_RS0103160, B031_RS0101210, B031_RS0101780, B031_RS0103165, B031_RS0102475, B031_RS0102485, B031_RS0100195, B031_RS0101565, B031_RS0104485, B031_RS0101560, B031_RS0110255, B031_RS0109105, B031_RS0106735, B031_RS0103245